MapMan bin: Vesicle trafficking > post-Golgi trafficking > clathrin coated vesicle (CCV) machinery > AP-1 trans-Golgi network cargo adaptor complex
Species: Anthoceros agrestis
Database: MapMan bin assignment (PLAZA 5.0)
Identifier: 22.3.1.2
Parent bin: Vesicle trafficking > post-Golgi trafficking > clathrin coated vesicle (CCV) machinery
Child terms with annotated genes: Vesicle trafficking > post-Golgi trafficking > clathrin coated vesicle (CCV) machinery > AP-1 trans-Golgi network cargo adaptor complex > large subunit gamma (AP1G) (2); Vesicle trafficking > post-Golgi trafficking > clathrin coated vesicle (CCV) machinery > AP-1 trans-Golgi network cargo adaptor complex > large subunit beta (AP1/2B) (1); Vesicle trafficking > post-Golgi trafficking > clathrin coated vesicle (CCV) machinery > AP-1 trans-Golgi network cargo adaptor complex > medium subunit mu (AP1M) (1); Vesicle trafficking > post-Golgi trafficking > clathrin coated vesicle (CCV) machinery > AP-1 trans-Golgi network cargo adaptor complex > small subunit sigma (AP1S) (1)

Vesicle trafficking > post-Golgi trafficking > clathrin coated vesicle (CCV) machinery > AP-1 trans-Golgi network cargo adaptor complex > large subunit gamma (AP1G) (2):
- AagrBONN_evm.TU.Sc2ySwM_344.3491
- AagrBONN_evm.TU.Sc2ySwM_228.1544

Vesicle trafficking > post-Golgi trafficking > clathrin coated vesicle (CCV) machinery > AP-1 trans-Golgi network cargo adaptor complex > large subunit beta (AP1/2B) (1):
AagrBONN_evm.TU.Sc2ySwM_117.2557

Vesicle trafficking > post-Golgi trafficking > clathrin coated vesicle (CCV) machinery > AP-1 trans-Golgi network cargo adaptor complex > medium subunit mu (AP1M) (1):
- AagrBONN_evm.TU.Sc2ySwM_368.2653

Vesicle trafficking > post-Golgi trafficking > clathrin coated vesicle (CCV) machinery > AP-1 trans-Golgi network cargo adaptor complex > small subunit sigma (AP1S) (1):
- AagrBONN_evm.TU.Sc2ySwM_344.4101
